One subsystem of EMBL GEMs Frateuria terrea CGMCC 1 7053, a genome-scale metabolic model of Frateuria terrea CGMCC 1 7053: 10 reactions and 1 gene.
The model file names no subsystems; reactions are grouped by the subsystem or pathway that their identifiers have in BiGG, VMH, KEGG or MetaCyc, so a group may be only a fragment of its pathway.

1. 3 Hydroxyacyl ACPCoA Transacylase
   (R)-3-Hydroxydecanoyl-[acyl-carrier protein] + CoA <-> Acyl carrier protein + (R)-Hydroxydecanoyl-CoA  (cytosol)

2. 3 Hydroxyacyl ACPCoA Transacylase
   (R)-3-Hydroxydodecanoyl-[acyl-carrier protein] + CoA <-> Acyl carrier protein + (R)-3-Hydroxydodecanoyl-CoA  (cytosol)

3. 3 Hydroxyacyl ACPCoA Transacylase
   (R)-3-Hydroxytetradecanoyl-[acyl-carrier protein] + CoA <-> Acyl carrier protein + (R)-3-hydroxytetradecanoyl-coa  (cytosol)

4. 3 Hydroxyacyl ACPCoA Transacylase
   (R)-3-Hydroxyhexanoyl-[acyl-carrier protein] + CoA <-> Acyl carrier protein + (R)-Hydroxyhexanoyl-CoA  (cytosol)

5. 3 Hydroxyacyl ACPCoA Transacylase
   (R)-3-Hydroxyoctanoyl-[acyl-carrier protein] + CoA <-> Acyl carrier protein + (R)-Hydroxyoctanoyl-CoA  (cytosol)

6. 3R  3 Hydroxyacyl CoANADP oxidoreductase, EC 1.1.1.36
   3-Oxooctanoyl-CoA + H+ + NADPH <-> NADP+ + (R)-Hydroxyoctanoyl-CoA  (cytosol)
   Genes: WP_091336637.1

7. 3R  3 Hydroxyacyl CoANADP oxidoreductase, EC 1.1.1.36
   3-Oxohexanoyl-CoA + H+ + NADPH <-> NADP+ + (R)-Hydroxyhexanoyl-CoA  (cytosol)
   Genes: WP_091336637.1

8. 3R  3 Hydroxyacyl CoANADP oxidoreductase, EC 1.1.1.36
   3-Oxotetradecanoyl-CoA + H+ + NADPH <-> NADP+ + (R)-3-hydroxytetradecanoyl-coa  (cytosol)
   Genes: WP_091336637.1

9. R  Hydroxyacyl CoANADP oxidoreductase
   3-Oxododecanoyl-CoA + H+ + NADPH <-> NADP+ + (R)-3-Hydroxydodecanoyl-CoA  (cytosol)
   Genes: WP_091336637.1

10. 3R  3 Hydroxyacyl CoANADP oxidoreductase, EC 1.1.1.36
   3-Oxodecanoyl-CoA + H+ + NADPH <-> NADP+ + (R)-Hydroxydecanoyl-CoA  (cytosol)
   Genes: WP_091336637.1

Subsystem: PHAs Metabolism